Organism: Mus musculus
Source: Rat Genome Database disease ontology annotations
Evidence codes: ISO sequence orthology

Genes annotated directly (3):
- Mttp (microsomal triglyceride transfer protein): ISO from ClinVar PMID:25741868
- Pcsk9 (proprotein convertase subtilisin/kexin type 9): ISO from ClinVar PMID:16554528
- Ucp3 (uncoupling protein 3 (mitochondrial, proton carrier)): ISO PMID:10935638

Disease: hypocholesteremia
A disease of metabolism characterized by resence of abnormally low (hypo-) levels of cholesterol in the blood (-emia).
Identifier: DOID:0061212
Synonyms: hypocholesterolemia
Parent terms: is a Dyslipidemias
